A KEGG organism pathway
Organism: Kluyvera sp. CRP (Prokaryotes > Bacteria > Enterobacteria > Kluyvera)
Genes are placed on KEGG's reference pathway by orthology. The organism may not use every step.

Reaction sequence 1
1) Malonyl-[acyl-carrier protein] => Malonyl-[acp] methyl ester. S-Adenosyl-L-methionine + Malonyl-[acyl-carrier protein] <=> S-Adenosyl-L-homocysteine + Malonyl-[acp] methyl ester (R09543, EC 2.1.1.197). Catalysed by malonyl-CoA O-methyltransferase: bioC (K7B04_12715).
2) Malonyl-[acp] methyl ester => 3-Ketoglutaryl-[acp] methyl ester. Malonyl-[acp] methyl ester + Malonyl-[acyl-carrier protein] <=> 3-Ketoglutaryl-[acp] methyl ester + CO2 + Acyl-carrier protein (R10115, EC 2.3.1.179, 2.3.1.41). Catalysed by 3-oxoacyl-[acyl-carrier-protein] synthase I: fabB (K7B04_22355), K7B04_13880; 3-oxoacyl-[acyl-carrier-protein] synthase II: K7B04_13865, fabF (K7B04_14675).
3) 3-Ketoglutaryl-[acp] methyl ester => 3-Hydroxyglutaryl-[acp] methyl ester. 3-Ketoglutaryl-[acp] methyl ester + NADPH + H+ <=> 3-Hydroxyglutaryl-[acp] methyl ester + NADP+ (R10116, EC 1.1.1.100). Catalysed by 3-oxoacyl-[acyl-carrier protein] reductase: K7B04_19185, K7B04_13870, K7B04_14060, fabG (K7B04_14665), K7B04_10355.
4) 3-Hydroxyglutaryl-[acp] methyl ester => Enoylglutaryl-[acp] methyl ester. 3-Hydroxyglutaryl-[acp] methyl ester <=> Enoylglutaryl-[acp] methyl ester + H2O (R10117, EC 4.2.1.59). Catalysed by 3-hydroxyacyl-[acyl-carrier-protein] dehydratase: fabZ (K7B04_00520).
5) Enoylglutaryl-[acp] methyl ester => Glutaryl-[acp] methyl ester. Enoylglutaryl-[acp] methyl ester + NADPH + H+ <=> Glutaryl-[acp] methyl ester + NADP+ (R10118, EC 1.3.1.10). Catalysed by enoyl-[acyl-carrier protein] reductase I: fabI (K7B04_15945).
6) Glutaryl-[acp] methyl ester => 3-Ketopimeloyl-[acp] methyl ester. Glutaryl-[acp] methyl ester + Malonyl-[acyl-carrier protein] <=> 3-Ketopimeloyl-[acp] methyl ester + CO2 + Acyl-carrier protein (R10119, EC 2.3.1.179, 2.3.1.41). Catalysed by 3-oxoacyl-[acyl-carrier-protein] synthase I: fabB, K7B04_13880; 3-oxoacyl-[acyl-carrier-protein] synthase II: K7B04_13865, fabF.
7) 3-Ketopimeloyl-[acp] methyl ester => 3-Hydroxypimeloyl-[acp] methyl ester. 3-Ketopimeloyl-[acp] methyl ester + NADPH + H+ <=> 3-Hydroxypimeloyl-[acp] methyl ester + NADP+ (R10120, EC 1.1.1.100). Catalysed by 3-oxoacyl-[acyl-carrier protein] reductase: K7B04_19185, K7B04_13870, K7B04_14060, fabG, K7B04_10355.
8) 3-Hydroxypimeloyl-[acp] methyl ester => Enoylpimeloyl-[acp] methyl ester. 3-Hydroxypimeloyl-[acp] methyl ester <=> Enoylpimeloyl-[acp] methyl ester + H2O (R10121, EC 4.2.1.59). Catalysed by 3-hydroxyacyl-[acyl-carrier-protein] dehydratase: fabZ.
9) Enoylpimeloyl-[acp] methyl ester => Pimeloyl-[acyl-carrier protein] methyl ester. Enoylpimeloyl-[acp] methyl ester + NADPH + H+ <=> Pimeloyl-[acyl-carrier protein] methyl ester + NADP+ (R10122, EC 1.3.1.10). Catalysed by enoyl-[acyl-carrier protein] reductase I: fabI.
10) Pimeloyl-[acyl-carrier protein] methyl ester => Pimeloyl-[acyl-carrier protein]. Pimeloyl-[acyl-carrier protein] methyl ester + H2O <=> Pimeloyl-[acyl-carrier protein] + Methanol (R09725, EC 3.1.1.85). Catalysed by pimeloyl-[acyl-carrier protein] methyl ester esterase: bioH (K7B04_07005).

Reaction sequence 2
1) Pimeloyl-[acyl-carrier protein] => 8-Amino-7-oxononanoate. Pimeloyl-[acyl-carrier protein] + L-Alanine <=> 8-Amino-7-oxononanoate + Acyl-carrier protein + CO2 (R10124, EC 2.3.1.47). Catalysed by 8-amino-7-oxononanoate synthase: bioF (K7B04_12710).
2) New starting compound: Pimeloyl-CoA => 8-Amino-7-oxononanoate. Pimeloyl-CoA + L-Alanine <=> 8-Amino-7-oxononanoate + CoA + CO2 (R03210, EC 2.3.1.47). Catalysed by 8-amino-7-oxononanoate synthase: bioF.
3) 8-Amino-7-oxononanoate => 7,8-Diaminononanoate. S-Adenosyl-L-methionine + 8-Amino-7-oxononanoate <=> S-Adenosyl-4-methylthio-2-oxobutanoate + 7,8-Diaminononanoate (R03231, EC 2.6.1.62). Catalysed by adenosylmethionine---8-amino-7-oxononanoate aminotransferase: bioA (K7B04_12700), bioA (K7B04_00120).
4) 7,8-Diaminononanoate => Dethiobiotin. ATP + 7,8-Diaminononanoate + CO2 <=> ADP + Orthophosphate + Dethiobiotin (R03182, EC 6.3.3.3). Catalysed by dethiobiotin synthetase: bioD (K7B04_17880), bioD (K7B04_12720).
5) Dethiobiotin => Biotin. Dethiobiotin + Sulfur donor + 2 S-Adenosyl-L-methionine + 2 e- + 2 H+ <=> Biotin + 2 L-Methionine + 2 5'-Deoxyadenosine (R01078, EC 2.8.1.6). Catalysed by biotin synthase: bioB (K7B04_12705), bioB (K7B04_00125).

Further reactions
- 8-Amino-7-(carboxyamino)nonanoate => Dethiobiotin. 8-Amino-7-(carboxyamino)nonanoate + ATP <=> Dethiobiotin + ADP + Orthophosphate (R12934, EC 6.3.3.3). Catalysed by dethiobiotin synthetase: bioD.
- Biotin => Biotinyl-5'-AMP. ATP + Biotin <=> Diphosphate + Biotinyl-5'-AMP (R01074, EC 6.3.4.15). Catalysed by BirA family transcriptional regulator, biotin operon repressor / biotin---[acetyl-CoA-carboxylase] ligase: birA (K7B04_03730).
- Biotinyl-5'-AMP => Holo-[carboxylase]. Biotinyl-5'-AMP + Apo-[carboxylase] <=> AMP + Holo-[carboxylase] (R05145, EC 6.3.4.15). Catalysed by BirA family transcriptional regulator, biotin operon repressor / biotin---[acetyl-CoA-carboxylase] ligase: birA.
- Biotin sulfoxide => Biotin. Biotin sulfoxide + NADPH + H+ <=> Biotin + NADP+ + H2O (R10127, EC 1.-.-.-). Catalysed by biotin/methionine sulfoxide reductase: K7B04_06435.

Compounds on the reference map, across all species
L-Lysine; Urea; Biotin; 7,8-Diaminononanoate; Pimeloyl-CoA; 8-Amino-7-oxononanoate; Malonyl-[acyl-carrier protein]; Biotinyl-CoA; Dethiobiotin; Pimelate; Biocytin; Biotinyl-5'-AMP; Holo-[carboxylase]; Malonyl-[acp] methyl ester; Pimeloyl-[acyl-carrier protein]; Pimeloyl-[acyl-carrier protein] methyl ester; 3-Ketoglutaryl-[acp] methyl ester; 3-Hydroxyglutaryl-[acp] methyl ester; Enoylglutaryl-[acp] methyl ester; Glutaryl-[acp] methyl ester; 3-Ketopimeloyl-[acp] methyl ester; 3-Hydroxypimeloyl-[acp] methyl ester; Enoylpimeloyl-[acp] methyl ester; Bisnorbiotin; Tetranorbiotin; Biotin sulfoxide; Biotin sulfone; Long-chain acyl-[acyl-carrier protein]; 8-Amino-7-(carboxyamino)nonanoate

The pathway described above: Biotin metabolism - Kluyvera sp. CRP
KEGG pathway klu00780
Class: Metabolism > Metabolism of cofactors and vitamins

Biotin (vitamin H or vitamin B7) is the essential cofactor of biotin-dependent carboxylases, such as pyruvate carboxylase and acetyl-CoA carboxylase. Mammals cannot synthesize biotin, while in bacteria, fungi, and plants it is synthesized from pimelate thioester through different pathways. In E. coli and many organisms, pimelate thioester is derived from malonyl-ACP. The pathway starts with the methylation to malonyl-ACP methyl ester, followed by the fatty acid chain elongation cycle to form pimeloyl-ACP methyl ester, which is then demethylated to form pimeloyl-ACP. Pimeloyl-ACP is converted to biotin through the final four steps in the biotin bicyclic ring assembly, which are conserved among biotin-producing organisms. In B. subtilis, biotin is derived from pimeloyl-ACP formed by oxidative cleavage of long-chain acyl-ACPs. Some bacteria synthesize biotin from pimeloyl-CoA derived from pimelate. Biotin is covalently attached to biotin-dependent carboxylase by biotin protein ligase, also known as holocarboxylase synthase in mammals, to form an active holocarboxylase. After degradation of the biotinylated carboxylase into biocytin, it is further degraded by biotinidase to release free biotin, which is recycled in holocarboxylase synthesis. Biotin is catabolized by beta-oxidation of the valeric acid side chain or oxidation of sulfur in the heterocyclic ring.

Modules complete in this genome
- Biotin biosynthesis, pimeloyl-ACP/CoA => biotin (M00123)
- Pimeloyl-ACP biosynthesis, BioC-BioH pathway, malonyl-ACP => pimeloyl-ACP (M00572)

Related pathways
- Fatty acid biosynthesis; Lysine degradation
